Organism: Colocasia esculenta. Proteins placed by automatic annotation (unreviewed entries).

Other members. Genes: Taro_007107 (A0A843TY28), NCS6 (Taro_017542, A0A843UWD9), Taro_030081 (A0A843VFF2), Taro_027737 (A0A843VPP8), Taro_030078 (A0A843VQX3), Taro_030080 (A0A843VZ60), Taro_033940 (A0A843WE04), Taro_046996 (A0A843WRJ6), Taro_043800 (A0A843X1E7), Taro_043805 (A0A843X4L1)

Pathway: 5-methoxycarbonylmethyl-2-thiouridine-tRNA biosynthesis (trna modification) in Colocasia esculenta.
